L-tryptophan biosynthesis in Hebeloma cylindrosporum

Class: Amino-acid biosynthesis. Proteins placed by automatic annotation (unreviewed entries).

Sub-pathway: L-tryptophan from chorismate
Step 4 of 5: indole-3-glycerol-phosphate synthase (EC 4.1.1.48); phosphoribosylanthranilate isomerase (EC 5.3.1.24); anthranilate synthase (EC 4.1.3.27). Genes: trp1 (Q6KCN7), M413DRAFT_441881 (A0A0C3C8P8)
  1-(2-carboxyphenylamino)-1-deoxy-D-ribulose 5-phosphate + H(+) = (1S,2R)-1-C-(indol-3-yl)glycerol 3-phosphate + CO2 + H2O [RHEA:23476]
  N-(5-phospho-beta-D-ribosyl)anthranilate = 1-(2-carboxyphenylamino)-1-deoxy-D-ribulose 5-phosphate [RHEA:21540]
  chorismate + L-glutamine = anthranilate + pyruvate + L-glutamate + H(+) [RHEA:21732]
Step 5 of 5: tryptophan synthase (EC 4.2.1.20). Genes: M413DRAFT_437949 (A0A0C2Z6F9)
  (1S,2R)-1-C-(indol-3-yl)glycerol 3-phosphate + L-serine = D-glyceraldehyde 3-phosphate + L-tryptophan + H2O [RHEA:10532]

Not placed at a step:
Other members. Genes: M413DRAFT_21668 (A0A0C3CL74)
